Pyridoxine 5'-phosphate biosynthesis in Hymenobacter nivis

Class: Cofactor biosynthesis. Proteins placed by automatic annotation (unreviewed entries).

Sub-pathway: pyridoxine 5'-phosphate from D-erythrose 4-phosphate
Step 5 of 5: pyridoxine 5'-phosphate synthase (EC 2.6.99.2). Genes: pdxJ (DDQ68_18155, A0A2Z3GU45), pdxJ (EAH73_19265, A0A502GJJ4)
  3-amino-2-oxopropyl phosphate + 1-deoxy-D-xylulose 5-phosphate = pyridoxine 5'-phosphate + phosphate + 2 H2O + H(+) [RHEA:15265]
